EMBL GEMs Zymobacter palmae DSM 10491: 4 hydroxyphenylacetate catabolism
Organism: Zymobacter palmae DSM 10491
5 reactions and 1 gene.
The model file names no subsystems; reactions are grouped by the subsystem or pathway that their identifiers have in BiGG, VMH, KEGG or MetaCyc, so a group may be only a fragment of its pathway.

- 5-Carboxymethyl-2-hydroxymuconate => 5-Carboxy-2-oxohept-3-enedioate in the cytosol. 5 carboxymethyl 2 hydroxymuconate delta isomerase (EC 5.3.3.10), no gene assigned.
- H+ + 5-Carboxy-2-oxohept-3-enedioate => CO2 + 2-Hydroxyhepta-2-4-dienedioate in the cytosol. 5 carboxy 2 oxohept 3 enedioate decarboxylation, encoded by WP_027704901.1.
- H2O + 2-Hydroxyhepta-2-4-dienedioate => 4-Hydroxy-2-ketopimelate in the cytosol. 2hh24dd hydratase, no gene assigned.
- 4-Hydroxy-2-ketopimelate => Pyruvate + Succinic semialdehyde in the cytosol. 4h2kpi Lyase (EC 4.1.2.52), no gene assigned.
- O2 + 3-4-Dihydroxyphenylacetate => H+ + 2-Hydroxy-5-carboxymethylmuconate-Semialdehyde in the cytosol. 3 4 dihydroxyphenylacetate 2 3 dioxygenase (EC 1.13.11.15), no gene assigned.